Pathway: Phagosome - Thermococcus litoralis
KEGG pathway tlt04145
Organism: Thermococcus litoralis (Prokaryotes > Archaea > Methanobacteriota > Thermococcus)
Genes are placed on KEGG's reference pathway by orthology. The organism may not use every step.
Class: Cellular Processes > Transport and catabolism

[Genes]
  secE (OCC_02159): preprotein translocase subunit SecE [K07342]
  OCC_10604: alkaline phosphatase [K01077; EC 3.1.3.1]
